# Glyoxylate and dicarboxylate metabolism - Trinickia caryophylli
KEGG pathway tcar00630
Organism: Trinickia caryophylli (Prokaryotes > Bacteria > Betaproteobacteria > Trinickia)
Genes are placed on KEGG's reference pathway by orthology. The organism may not use every step.
Class: Metabolism > Carbohydrate metabolism

## Glyoxylate cycle (module M00012, complete in this genome)
1. Acetyl-CoA + Oxaloacetate <=> Citrate. Citrate + CoA <=> Acetyl-CoA + H2O + Oxaloacetate (R00351, EC 2.3.3.1). Catalysed by citrate synthase: gltA (U0034_26890).
2. Citrate <=> cis-Aconitate. Citrate <=> cis-Aconitate + H2O (R01325, EC 4.2.1.3). Catalysed by aconitate hydratase: acnA (U0034_26825); aconitate hydratase 2 / 2-methylisocitrate dehydratase: acnB (U0034_25210).
3. cis-Aconitate <=> Isocitrate. Isocitrate <=> cis-Aconitate + H2O (R01900, EC 4.2.1.3). Catalysed by aconitate hydratase: acnA; aconitate hydratase 2 / 2-methylisocitrate dehydratase: acnB.
4. Isocitrate => Glyoxylate. Isocitrate <=> Succinate + Glyoxylate (R00479, EC 4.1.3.1). Catalysed by isocitrate/methylisocitrate lyase: aceA (U0034_01910).
5. Acetyl-CoA + Glyoxylate <=> (S)-Malate. (S)-Malate + CoA <=> Acetyl-CoA + H2O + Glyoxylate (R00472, EC 2.3.3.9). Catalysed by malate synthase: aceB (U0034_01930), U0034_12895.
6. (S)-Malate <=> Oxaloacetate. (S)-Malate + NAD+ <=> Oxaloacetate + NADH + H+ (R00342, EC 1.1.1.37). Catalysed by malate dehydrogenase: U0034_26855.

## Further reactions
  Acetyl-CoA => Acetoacetyl-CoA. 2 Acetyl-CoA <=> CoA + Acetoacetyl-CoA (R00238, EC 2.3.1.9). Catalysed by acetyl-CoA C-acetyltransferase: U0034_00135, bktB (U0034_00160), U0034_11545, U0034_19050, U0034_20015.
  Acetoacetyl-CoA => (R)-3-Hydroxybutanoyl-CoA. (R)-3-Hydroxybutanoyl-CoA + NADP+ <=> Acetoacetyl-CoA + NADPH + H+ (R01977, EC 1.1.1.36). Catalysed by acetoacetyl-CoA reductase: phbB (U0034_28155), U0034_00140, U0034_00730.
  D-Ribulose 1,5-bisphosphate => 2-Phosphoglycolate + 3-Phospho-D-glycerate. D-Ribulose 1,5-bisphosphate + Oxygen <=> 3-Phospho-D-glycerate + 2-Phosphoglycolate (R03140, EC 4.1.1.39). Catalysed by ribulose-bisphosphate carboxylase large chain: U0034_17455; ribulose-bisphosphate carboxylase small chain: U0034_17460.
  2-Phosphoglycolate => Glycolate. 2-Phosphoglycolate + H2O <=> Glycolate + Orthophosphate (R01334, EC 3.1.3.18). Catalysed by phosphoglycolate phosphatase: U0034_07085, U0034_15860.
  Glycolate + Oxygen <=> Glyoxylate + Hydrogen peroxide (R00475, EC 1.1.3.15). Catalysed by glycolate dehydrogenase FAD-linked subunit: U0034_06080, glcD (U0034_12915); glycolate dehydrogenase FAD-binding subunit: glcE (U0034_06085), glcE (U0034_12910); glycolate dehydrogenase iron-sulfur subunit: glcF (U0034_06090), glcF (U0034_12905).
  Hydrogen peroxide => Oxygen. 2 Hydrogen peroxide <=> Oxygen + 2 H2O (R00009, EC 1.11.1.6). Catalysed by catalase: U0034_06145.
  Glycine => L-Serine. 5,10-Methylenetetrahydrofolate + Glycine + H2O <=> Tetrahydrofolate + L-Serine (R00945, EC 2.1.2.1). Catalysed by glycine hydroxymethyltransferase: U0034_26820, glyA (U0034_05535), U0034_18660.
  Hydroxypyruvate => D-Glycerate. D-Glycerate + NAD+ <=> Hydroxypyruvate + NADH + H+ (R01388, EC 1.1.1.81). Catalysed by glyoxylate/hydroxypyruvate/2-ketogluconate reductase: U0034_24840, U0034_00320, U0034_15815; glyoxylate/hydroxypyruvate reductase: U0034_02365, U0034_11495, U0034_21370.
  Hydroxypyruvate => D-Glycerate. D-Glycerate + NADP+ <=> Hydroxypyruvate + NADPH + H+ (R01392, EC 1.1.1.79, 1.1.1.81). Catalysed by glyoxylate/hydroxypyruvate/2-ketogluconate reductase: U0034_24840, U0034_00320, U0034_15815; glyoxylate/hydroxypyruvate reductase: U0034_02365, U0034_11495, U0034_21370.
  Glycine => Ammonia. Glycine + Tetrahydrofolate + NAD+ <=> 5,10-Methylenetetrahydrofolate + Ammonia + CO2 + NADH + H+ (R01221, EC 1.4.1.27). Catalysed by glycine cleavage system P protein (glycine dehydrogenase): gcvP (U0034_09585); dihydrolipoyl dehydrogenase: lpdA (U0034_02850), lpdA (U0034_18255); glycine cleavage system T protein (aminomethyltransferase): gcvT (U0034_09595); glycine cleavage system H protein: gcvH (U0034_09590).
  Glyoxylate => 2-Hydroxy-3-oxopropanoate. 2 Glyoxylate <=> 2-Hydroxy-3-oxopropanoate + CO2 (R00013, EC 4.1.1.47). Catalysed by tartronate-semialdehyde synthase: gcl (U0034_19015).
  Formate <=> CO2. Formate + NAD+ <=> H+ + CO2 + NADH (R00519, EC 1.17.1.9). Catalysed by formate dehydrogenase major subunit: fdnG (U0034_25280), fdhF (U0034_16040); formate dehydrogenase iron-sulfur subunit: fdxH (U0034_25275), U0034_16045; formate dehydrogenase subunit delta: U0034_16035; formate dehydrogenase subunit gamma: U0034_25270, U0034_16050.
  Oxalyl-CoA => Formyl-CoA. Oxalyl-CoA <=> Formyl-CoA + CO2 (R01908, EC 4.1.1.8). Catalysed by oxalyl-CoA decarboxylase: oxc (U0034_02005).
  Formyl-CoA => Oxalyl-CoA + Formate. Formyl-CoA + Oxalate <=> Formate + Oxalyl-CoA (R07290, EC 2.8.3.16). Catalysed by formyl-CoA transferase: frc (U0034_01985), frc (U0034_02000).
  Glycolate <=> Glyoxylate. Glycolate + NADP+ <=> Glyoxylate + NADPH + H+ (R00465, EC 1.1.1.79). Catalysed by glyoxylate/hydroxypyruvate/2-ketogluconate reductase: U0034_24840, U0034_00320, U0034_15815; glyoxylate/hydroxypyruvate reductase: U0034_02365, U0034_11495, U0034_21370.
  Glycolate => Glyoxylate. Glycolate + Acceptor <=> Glyoxylate + Reduced acceptor (R00476, EC 1.1.99.14). Catalysed by glycolate dehydrogenase FAD-linked subunit: U0034_06080, glcD; glycolate dehydrogenase FAD-binding subunit: glcE; glycolate dehydrogenase iron-sulfur subunit: glcF.
  L-Glutamate => L-Glutamine. ATP + L-Glutamate + Ammonia <=> ADP + Orthophosphate + L-Glutamine (R00253, EC 6.3.1.2). Catalysed by glutamine synthetase: glnA (U0034_03020), U0034_17620, U0034_22665.
  Hydroxypyruvate <=> 2-Hydroxy-3-oxopropanoate (R01394, EC 5.3.1.22). Catalysed by hydroxypyruvate isomerase: hyi (U0034_19010).
  D-Glycerate <=> 2-Hydroxy-3-oxopropanoate. D-Glycerate + NAD+ <=> 2-Hydroxy-3-oxopropanoate + NADH + H+ (R01745, EC 1.1.1.60). Catalysed by 2-hydroxy-3-oxopropionate reductase: U0034_19005.
  D-Glycerate <=> 2-Hydroxy-3-oxopropanoate. D-Glycerate + NADP+ <=> 2-Hydroxy-3-oxopropanoate + NADPH + H+ (R01747, EC 1.1.1.60). Catalysed by 2-hydroxy-3-oxopropionate reductase: U0034_19005.
  D-Glycerate => 2-Phospho-D-glycerate. D-Glycerate + ATP <=> 2-Phospho-D-glycerate + ADP (R08572, EC 2.7.1.165). Catalysed by glycerate 2-kinase: U0034_01060.
  Acetate => Acetyl-CoA. ATP + Acetate + CoA <=> AMP + Diphosphate + Acetyl-CoA (R00235, EC 6.2.1.1). Catalysed by acetyl-CoA synthetase: acs (U0034_00375), acs (U0034_03365), U0034_22080.
  4-Hydroxy-2-oxoglutarate <=> Pyruvate + Glyoxylate (R00470, EC 4.1.3.42). Catalysed by 2-dehydro-3-deoxyphosphogluconate aldolase / (4S)-4-hydroxy-2-oxoglutarate aldolase: eda (U0034_06510).
  N-Formylderivatives => Formate. N-Formyl-L-glutamate + H2O <=> Formate + L-Glutamate (R00525, EC 3.5.1.68). Catalysed by N-formylglutamate deformylase: hutG (U0034_16375).
  N-Formylderivatives => Formate. 10-Formyltetrahydrofolate + H2O <=> Formate + Tetrahydrofolate (R00944, EC 3.5.1.10). Catalysed by formyltetrahydrofolate deformylase: purU (U0034_28980), purU (U0034_12215).
  N-Formylderivatives => Formate. L-Formylkynurenine + H2O <=> Formate + L-Kynurenine (R01959, EC 3.5.1.9). Catalysed by arylformamidase: kynB (U0034_13655).
  meso-Tartaric acid <=> 2-Hydroxy-3-oxosuccinate. meso-Tartaric acid + NAD+ <=> 2-Hydroxy-3-oxosuccinate + NADH + H+ (R02545, EC 1.1.1.93). Catalysed by tartrate dehydrogenase/decarboxylase / D-malate dehydrogenase: U0034_21405.
  (R,R)-Tartaric acid <=> 2-Hydroxy-3-oxosuccinate. (R,R)-Tartaric acid + NAD+ <=> 2-Hydroxy-3-oxosuccinate + NADH + H+ (R06180, EC 1.1.1.93). Catalysed by tartrate dehydrogenase/decarboxylase / D-malate dehydrogenase: U0034_21405.

## Modules complete in this genome
  Glyoxylate cycle (M00012)
  Glycine cleavage system (M00621)
